phytochelatins biosynthesis

Organism: Panicum virgatum
Source: SwitchgrassCyc enzyme list, placed on PMN pathways by enzyme name (computationally predicted pathway/genome database)

Identifier: PWY-6745
Synonyms: biosynthesis of heavy metal-binding ligands
Pathway class: Detoxification
Evidence in the reference record: computational

Summary (from the reference record of this pathway):
Phytochelatins are oligomers of glutathione that function as metal chelators and are vital for heavy metal detoxification by organisms [PMID 19224399]. They are widely distributed among living organisms including fungi, algae, nematodes and higher plants. Phytochelatins are formed by the action of the enzyme phytochelatin synthase [PMID 21369921]. The enzyme mechanism has been studied in detail and it appears that the substrate is glutathione molecules with blocked thiol groups. Increase in the amount of heavy metals leads to glutathione being blocked, which in turn results in increased phytochelatin synthase activity in the cells [PMID 19067014, 19017114]. In higher plants the phytochelatins are transported to the vacuoles for the sequestering of metal ions away from proteins in the cytosol.

Steps:
1. a phytochelatin + glutathione => a phytochelatin + glycine (EC 2.3.2.15; 2.3.2.15-RXN)
   enzyme: phytochelatin synthase, encoded by Pavir.7KG186000, Pavir.5NG088700, Pavir.5NG032400, Pavir.5NG032500, Pavir.5KG042200, Pavir.5KG041900, Pavir.7NG180400, Pavir.5KG042100, Pavir.5KG087500

Genes (9): Pavir.7KG186000, Pavir.5NG088700, Pavir.5NG032400, Pavir.5NG032500, Pavir.5KG042200, Pavir.5KG041900, Pavir.7NG180400, Pavir.5KG042100, Pavir.5KG087500
